Organism: Parafrankia colletiae. Proteins placed by automatic annotation (unreviewed entries).

Sub-pathway: L-glutamate 5-semialdehyde from L-glutamate
Step 1 of 2: glutamate 5-kinase (EC 2.7.2.11). Genes: proB (CC117_16910, A0A1S1QTD7)
  L-glutamate + ATP = L-glutamyl 5-phosphate + ADP [RHEA:14877]
Step 2 of 2: glutamate-5-semialdehyde dehydrogenase (EC 1.2.1.41). Genes: proA (CC117_16905, A0A1S1QU80)
  L-glutamate 5-semialdehyde + phosphate + NADP(+) = L-glutamyl 5-phosphate + NADPH + H(+) [RHEA:19541]

Sub-pathway: L-proline from L-glutamate 5-semialdehyde
Step 1 of 1: pyrroline-5-carboxylate reductase (EC 1.5.1.2). Genes: proC (CC117_03290, A0A1S1QVM6)
  L-proline + NAD(+) = (S)-1-pyrroline-5-carboxylate + NADH + 2 H(+) [RHEA:14105]
  L-proline + NADP(+) = (S)-1-pyrroline-5-carboxylate + NADPH + 2 H(+) [RHEA:14109]

Pathway: L-proline biosynthesis (amino-acid biosynthesis) in Parafrankia colletiae.
